Organism: Nocardia coubleae. Proteins placed by automatic annotation (unreviewed entries).

Other members. Genes: fahA (HGA10_10210, A0A846W4P5)

Pathway: L-phenylalanine degradation (amino-acid degradation) in Nocardia coubleae.
